Choline-phosphate cytidylyltransferase A (Ethanolamine-phosphate cytidylyltransferase, Pcyt2, UniProt O88637)

Organism: Rattus norvegicus
EC: 2.7.7.14

Reactions catalysed:
Phosphorylcholine => CDP-Choline

Function:
Plays an important role in the biosynthesis of the phospholipid phosphatidylethanolamine. Catalyzes the formation of CDP-ethanolamine (By similarity).